Pyruvate metabolism in Corynebacterium sputi DSM 45148
Subsystem of EMBL GEMs Corynebacterium sputi DSM 45148, a genome-scale metabolic model of Corynebacterium sputi DSM 45148. It holds 9 reactions and 7 genes.
The model file names no subsystems; reactions are grouped by the subsystem or pathway that their identifiers have in BiGG, VMH, KEGG or MetaCyc, so a group may be only a fragment of its pathway.

1. Acetate kinase, EC 2.7.2.15
   Acetate + ATP <=> Acetyl phosphate + ADP  (cytosol)
   Genes: WP_027020313.1 or WP_051260238.1

2. Phosphotransacetylase, EC 2.3.1.8
   Acetyl-CoA + Phosphate <=> Acetyl phosphate + Coenzyme A  (cytosol)
   Genes: WP_084142072.1

3. Aldose reductase (acetol)
   Acetol + H+ + Nicotinamide adenine dinucleotide phosphate - reduced => (S)-Propane-1,2-diol + Nicotinamide adenine dinucleotide phosphate  (cytosol)

4. (S)-Malate:(acceptor) oxidoreductase, EC 1.1.5.4
   Flavin adenine dinucleotide oxidized + L-Malate => Flavin adenine dinucleotide reduced + Oxaloacetate  (cytosol)
   Genes: WP_027019993.1

5. D-Lactaldehyde NAD+ oxidoreductase (glutathione-formylating)
   Reduced glutathione + D-Lactaldehyde + Nicotinamide adenine dinucleotide <=> H+ + (R)-S-Lactoylglutathione + Nicotinamide adenine dinucleotide - reduced  (cytosol)
   Genes: WP_027020012.1

6. Pyruvate decarboxylase, EC 4.1.1.1
   H+ + Pyruvate => Acetaldehyde + CO2  (cytosol)
   Genes: WP_027020012.1

7. Alcohol dehydrogenase  reverse rxn  acetaldehyde   ethanol, EC 1.1.1.71
   Acetaldehyde + H+ + Nicotinamide adenine dinucleotide - reduced => Ethanol + Nicotinamide adenine dinucleotide  (cytosol)
   Genes: WP_034647232.1

8. Alcohol dehydrogenase (ethanol), EC 1.1.1.71
   Ethanol + Nicotinamide adenine dinucleotide <=> Acetaldehyde + H+ + Nicotinamide adenine dinucleotide - reduced  (cytosol)
   Genes: WP_027020012.1 or WP_034647232.1

9. Succinyl-CoA:acetate CoA transferase, EC 2.8.3.18
   Acetate + Succinyl-CoA <=> Acetyl-CoA + Succinate  (cytosol)
   Genes: WP_027020812.1

Genes: WP_027020313.1, WP_051260238.1, WP_034647232.1, WP_027020012.1, WP_027019993.1, WP_084142072.1, WP_027020812.1